One subsystem of AGORA2 Bacillus firmus DS1, a genome-scale metabolic model of Bacillus firmus DS1, version 2.01: 18 reactions and 18 genes.

1. Cytosine Deaminase, EC 3.5.4.1
   cytosine + H2O + H+ → Ammonium + uracil  (cytosol)
   Genes: g.209412.CDS.1058

2. Pyrimidine-Nucleoside Phosphorylase (Uracil), EC 2.4.2.2, 2.4.2.3
   phosphate + Uridine ⇌ alpha-D-Ribose 1-phosphate + uracil  (cytosol)
   Genes: g.209412.CDS.2904

3. pyrimidine nucleoside phosphorylase cytosine, EC 2.4.2.2
   cytosine + alpha-D-Ribose 1-phosphate ⇌ Cytidine + phosphate  (cytosol)
   Genes: g.209412.CDS.2904

4. Cytidine Deaminase, EC 3.5.4.5
   Cytidine + H2O + H+ → Ammonium + Uridine  (cytosol)
   Genes: (g.209412.CDS.159 or g.209412.CDS.3001) or (g.209412.CDS.3560 or g.209412.CDS.2882)

5. dCMP deaminase irreversible
   dCMP + H2O + H+ → dUMP + Ammonium  (cytosol)
   Genes: g.209412.CDS.3772

6. 5-Nucleotidase (dUMP), EC 3.1.3.5, 3.1.3.89
   dUMP + H2O → Deoxyuridine + phosphate  (cytosol)
   Genes: g.209412.CDS.3597 or g.209412.CDS.1465 or g.209412.CDS.4848 or g.209412.CDS.3177

7. dCTP aminohydrolase (dUMP-forming)
   dCTP + 2 H2O → dUMP + Ammonium + Diphosphate  (cytosol)
   Genes: g.209412.CDS.3001 or g.209412.CDS.159

8. Dihydropyrimidinase (5, 6-Dihydrouracil), EC 3.5.2.2
   5,6-dihydrouracil + H2O → N-carbamoyl-beta-alaninate + H+  (cytosol)
   Genes: g.209412.CDS.2993 or g.209412.CDS.3855 or g.209412.CDS.4891

9. DUTP Diphosphatase, EC 3.6.1.-, 3.6.1.23, 3.6.1.9
   dUTP + H2O → dUMP + H+ + Diphosphate  (cytosol)
   Genes: g.209412.CDS.709 or g.209412.CDS.3140 or g.209412.CDS.3392

10. 5-Methylcytosine aminohydrolase, EC 3.5.4.1
   5-Methylcytosine + H2O + H+ → Ammonium + Thymine  (cytosol)
   Genes: g.209412.CDS.1058

11. 5, 6-Dihydrothymine:NAD+ Oxidoreductase, EC 1.3.1.1
   H+ + NADH + Thymine → 5,6-dihydrothymine + NAD+  (cytosol)
   Genes: g.209412.CDS.2500

12. Dihydropyrimidinase (Dihydrothymine), EC 3.5.2.2
   5,6-dihydrothymine + H2O → 3-Ureidoisobutyrate + H+  (cytosol)
   Genes: g.209412.CDS.2993 or g.209412.CDS.4891 or g.209412.CDS.3855

13. 5-Nucleotidase (UMP), EC 3.1.3.5
   H2O + UMP → phosphate + Uridine  (cytosol)
   Genes: g.209412.CDS.3597 or g.209412.CDS.3177 or g.209412.CDS.4848 or g.209412.CDS.1465

14. 5-Nucleotidase (dCMP), EC 3.1.3.5, 3.1.3.89
   dCMP + H2O → Deoxycytidine + phosphate  (cytosol)
   Genes: g.209412.CDS.4848 or g.209412.CDS.1465 or g.209412.CDS.3177 or g.209412.CDS.3597

15. Deoxycytidine Deaminase, EC 3.5.4.5
   Deoxycytidine + H2O + H+ → Deoxyuridine + Ammonium  (cytosol)
   Genes: (g.209412.CDS.159 or g.209412.CDS.3001) or (g.209412.CDS.2882 or g.209412.CDS.3560)

16. 5-Nucleotidase (CMP), EC 3.1.3.5, 3.1.3.91
   CMP + H2O → Cytidine + phosphate  (cytosol)
   Genes: g.209412.CDS.3177 or g.209412.CDS.1465 or g.209412.CDS.4848 or g.209412.CDS.3597

17. 5-Nucleotidase (dTMP), EC 3.1.3.35, 3.1.3.5, 3.1.3.89
   dTMP + H2O → phosphate + Thymidine  (cytosol)
   Genes: g.209412.CDS.3177 or g.209412.CDS.4848 or g.209412.CDS.1465 or g.209412.CDS.3597

18. 5, 6-Dihydrouracil:NAD+ Oxidoreductase, EC 1.3.1.1
   5,6-dihydrouracil + NAD+ → H+ + NADH + uracil  (cytosol)
   Genes: g.209412.CDS.2500

Genes: g.209412.CDS.1058, g.209412.CDS.159, g.209412.CDS.3001, g.209412.CDS.3560, g.209412.CDS.2882, g.209412.CDS.3772, g.209412.CDS.2993, g.209412.CDS.3855, g.209412.CDS.4891, g.209412.CDS.709, g.209412.CDS.3140, g.209412.CDS.3392, g.209412.CDS.3597, g.209412.CDS.1465, g.209412.CDS.4848, g.209412.CDS.3177, g.209412.CDS.2904, g.209412.CDS.2500

Subsystem: Pyrimidine catabolism